Organism: Quercus lobata
Source: MapMan bin assignment (PLAZA 5.0)

Genes assigned to this bin (2):
- SPPA (signal peptide peptidase)
- QL10p021433

MapMan bin: Protein homeostasis > proteolysis > serine-type peptidase activities > S49-class plastidial protease (SppA)
Identifier: 19.4.2.5
Parent bin: Protein homeostasis > proteolysis > serine-type peptidase activities
